Organism: Anaerobium acetethylicum. Proteins placed by automatic annotation (unreviewed entries).

Sub-pathway: phenylpyruvate from prephenate
Step 1 of 1: prephenate dehydratase (EC 4.2.1.51); chorismate mutase (EC 5.4.99.5). Genes: SAMN05421730_1005120 (A0A1D3TS40)
  prephenate + H(+) = 3-phenylpyruvate + CO2 + H2O [RHEA:21648]
  chorismate = prephenate [RHEA:13897]

Pathway: L-phenylalanine biosynthesis (amino-acid biosynthesis) in Anaerobium acetethylicum.
